Organism: Rattus norvegicus (translated from human by orthology)
Evidence: text mining, prediction, high-throughput screens or automatic expansion of pathway diagrams; not curated as such by hand

Text-mined or predicted regulation:
- Nr4a1 (Nuclear receptor subfamily 4 group A member 1) induces transcription of [this gene product] [ExTRI; PMID 10919358]
- Transcription factors without a cited paper, each regulates transcription of [this gene product]: A6IBW0, A6JL60, E2f6, Egr1, Gata2, Jund, Max, Nfe2, Nr2c2, Spi1, Tal1, Tbp, Yy1 [ENCODE-distal]; A6K7B1 [ENCODE-proximal]; Foxa1 [ENCODE-proximal, PAZAR, DoRothEA confidence D]; Hnf4a, Tfap2c [PAZAR, DoRothEA confidence D]

Target: Serpinf2
Identifier: A0A8I6AQI7